ABC transporters - Rothia mucilaginosa
KEGG pathway rmu02010
Organism: Rothia mucilaginosa (Prokaryotes > Bacteria > Actinomycetota > Rothia)
Derived from the reference map by orthology, which does not show that the pathway is active here.
Class: Environmental Information Processing > Membrane transport

## Interactions and regulation (reference wiring, genes placed by orthology)
- Key: -> activation, -| inhibition, => induced expression, =| repressed expression, --- binding, -+- dissociation, ..> indirect effect, -/- lost interaction, ... state change.
- Alkanesulfonate is linked to the complex of RMDY18_18300 [ssuB] + RMDY18_18330 [ssuC] + RMDY18_18310 [ssuA] (relation type not given)
- Molybdate is linked to the complex of RMDY18_04440 [modB] + RMDY18_04430 [modA] (relation type not given)
- L-Cystine is linked to the complex of RMDY18_18540 [tcyC] + RMDY18_18550 [tcyB] + RMDY18_18560 [tcyA]/RMDY18_18580 [tcyA] (relation type not given)
- L-Glutamate is linked to the complex of RMDY18_06030 [gluA] + RMDY18_05990 [gluD] + RMDY18_06000 [gluC] + RMDY18_06010 [gluB] (relation type not given)
- Betaine/Choline/L-Proline is linked to the complex of RMDY18_18200 [opuA] + RMDY18_18170 [opuBD]/RMDY18_18190 [opuBD] + RMDY18_18160 [opuC]/RMDY18_05610 [opuC] (relation type not given)
- D-Methionine is linked to the complex of RMDY18_02260 [metN] + RMDY18_02270 [metI] + RMDY18_02250 [metQ] (relation type not given)
- Glutathione is linked to the complex of RMDY18_18010 [gsiA] + RMDY18_18020 [gsiD] + RMDY18_18040 [gsiC] + RMDY18_17980 [gsiB]/RMDY18_17970 [gsiB]/RMDY18_17950 [gsiB] (relation type not given)
- Manganese is linked to the complex of RMDY18_01370 [mntA] + RMDY18_01380 [mntB] + RMDY18_01350 [mntC] (relation type not given)
- Coelichelin/Fe-enterobactin is linked to the complex of RMDY18_18700 [fagD]/RMDY18_07770 [fagD] + RMDY18_07810 [fepD]/RMDY18_18710 [fepD] + RMDY18_07830 [fepC]/RMDY18_17210 [fepC] + RMDY18_07820 [fepG]/RMDY18_18720 [fepG] (relation type not given)
- Biotin is linked to the complex of RMDY18_10830 [bioM] + RMDY18_10810 [bioY] (relation type not given)
- Biotin is linked to the complex of RMDY18_16920 [ecfT] + RMDY18_10810 [bioY] (relation type not given)

## Genes
- RMDY18_18310: ABC-type nitrate/sulfonate/bicarbonate transport system, periplasmic component [K15553]
- RMDY18_18330: ABC-type nitrate/sulfonate/bicarbonate transport system, permease component [K15554]
- RMDY18_18300: ABC-type nitrate/sulfonate/bicarbonate transport system, ATPase component [K15555; EC 7.6.2.14]
- RMDY18_04430: ABC-type molybdate transport system, periplasmic component [K02020]
- RMDY18_04440: ABC-type molybdate transport system, permease component [K02018]
- RMDY18_18160: periplasmic glycine betaine/choline-binding (lipo)protein of an ABC-type transport system [K05845]
- RMDY18_05610: periplasmic glycine betaine/choline-binding (lipo)protein of an ABC-type transport system [K05845]
- RMDY18_18170: ABC-type proline/glycine betaine transport system, permease component [K05846]
- RMDY18_18190: ABC-type proline/glycine betaine transport system, permease component [K05846]
- RMDY18_18200: ABC-type proline/glycine betaine transport system, ATPase component [K05847; EC 7.6.2.9]
- RMDY18_06010: ABC-type amino acid transport/signal transduction system, periplasmic component [K10005]
- RMDY18_06000: ABC-type amino acid transport system, permease component [K10006]
- RMDY18_05990: ABC-type amino acid transport system, permease component [K10007]
- RMDY18_06030: ABC-type polar amino acid transport system, ATPase component [K10008; EC 7.4.2.1]
- RMDY18_18560: ABC-type amino acid transport/signal transduction system, periplasmic component [K02424]
- RMDY18_18580: ABC-type amino acid transport/signal transduction system, periplasmic component [K02424]
- RMDY18_18550: ABC-type amino acid transport system, permease component [K10009]
- RMDY18_18540: ABC-type polar amino acid transport system, ATPase component [K10010; EC 7.4.2.1]
- RMDY18_02250: ABC-type metal ion transport system, periplasmic component/surface antigen [K02073]
- RMDY18_02270: ABC-type metal ion transport system, permease component [K02072]
- RMDY18_02260: ABC-type metal ion transport system, ATPase component [K02071]
- RMDY18_17980: ABC-type dipeptide transport system, periplasmic component [K13889]
- RMDY18_17970: ABC-type dipeptide transport system, periplasmic component [K13889]
- RMDY18_17950: ABC-type dipeptide transport system, periplasmic component [K13889]
- RMDY18_18040: ABC-type dipeptide/oligopeptide/nickel transport system, permease component [K13890]
- RMDY18_18020: ABC-type dipeptide/oligopeptide/nickel transport system, permease component [K13891]
- RMDY18_18010: ATPase component of various ABC-type transport system, contain duplicated ATPase [K13892]
- RMDY18_18700: ABC-type Fe3+-hydroxamate transport system, periplasmic component [K25286]
- RMDY18_07770: ABC-type Fe3+-hydroxamate transport system, periplasmic component [K25286]
- RMDY18_07810: ABC-type Fe3+-siderophore transport system, permease component [K23186]
- RMDY18_18710: ABC-type Fe3+-siderophore transport system, permease component [K23186]
- RMDY18_07820: ABC-type enterobactin transport system, permease component [K23187]
- RMDY18_18720: ABC-type enterobactin transport system, permease component [K23187]
- RMDY18_07830: ABC-type cobalamin/Fe3+-siderophores transport system, ATPase component [K23188; EC 7.2.2.17, 7.2.2.-]
- RMDY18_17210: ABC-type cobalamin/Fe3+-siderophores transport system, ATPase component [K23188; EC 7.2.2.17, 7.2.2.-]
- RMDY18_01350: ABC-type metal ion transport system, periplasmic component/surface adhesin [K11601]
- RMDY18_01380: ABC-type Mn2+/Zn2+ transport system, permease component [K11602]
- RMDY18_01370: ABC-type Mn/Zn transport system, ATPase component [K11603; EC 7.2.2.5]
- RMDY18_10810: uncharacterized conserved protein [K03523]
- RMDY18_10830: ABC-type cobalt transport system, ATPase component [K16784; EC 7.6.2.-]
- RMDY18_16920: ABC-type cobalt transport system, permease component CbiQ [K16785]
- RMDY18_12520: ABC-type transport system involved in cytochrome bd biosynthesis, ATPase and permease component [K16014]
- RMDY18_12530: ABC-type antimicrobial peptide transport system, ATPase component [K05685; EC 7.6.2.-]
